CTP biosynthesis via salvage pathway in Polytolypa hystricis UAMH7299

Class: Pyrimidine metabolism. Proteins placed by automatic annotation (unreviewed entries).

Sub-pathway: CTP from cytidine
Step 1 of 3: uridine/cytidine kinase (EC 2.7.1.48). Genes: AJ80_01405 (A0A2B7YYS1)
  uridine + ATP = UMP + ADP + H(+) [RHEA:16825]
  cytidine + ATP = CMP + ADP + H(+) [RHEA:24674]
